Pathway: Glycosphingolipid biosynthesis - lacto and neolacto series - Manis javanica (Malayan pangolin)
KEGG pathway mjv00601
Organism: Manis javanica (Malayan pangolin) (Eukaryotes > Animals > Mammals > Pholidota)
The steps and any description are KEGG's general ones. This genome's genes are matched to them by orthology.
Class: Metabolism > Glycan biosynthesis and metabolism

Glycosphingolipid biosynthesis, lacto-series, LacCer => Lc4Cer (module M00070, complete in this genome):
Step 1: Lactosylceramide => Lc3Cer. UDP-N-acetyl-D-glucosamine + Lactosylceramide <=> UDP + Lc3Cer (R05971, EC 2.4.1.206). Catalysed by beta-1,3-N-acetylglucosaminyltransferase 5: B3GNT5 (108397663), 118969379.
Step 2: Lc3Cer => Lc4Cer. UDP-D-galactose + Lc3Cer <=> UDP + Lc4Cer (R06006, EC 2.4.1.86). Catalysed by beta-1,3-galactosyltransferase 5: B3GALT5 (108407845); beta-1,3-galactosyltransferase 1: B3GALT1 (108398531); beta-1,3-galactosyltransferase 2: B3GALT2 (108395943), 118971650.

Further reactions:
- Lc3Cer => Paragloboside. UDP-D-galactose + Lc3Cer <=> UDP + Paragloboside (R05977, EC 2.4.1.275, 2.4.1.-). Catalysed by beta-1,4-galactosyltransferase 1: B4GALT1 (108404111); beta-1,4-galactosyltransferase 2: B4GALT2 (108404461), 118969093; beta-1,4-galactosyltransferase 3: 108385572, B4GALT3 (108394555); beta-1,4-galactosyltransferase 4: B4GALT4 (108408457).
- Lc4Cer => 3'-isoLM1. CMP-N-acetylneuraminate + Lc4Cer <=> CMP + 3'-isoLM1 (R06153, EC 2.4.3.6). Catalysed by N-acetyllactosaminide alpha-2,3-sialyltransferase (sialyltransferase 6): ST3GAL3 (108404460); beta-galactoside alpha-2,3-sialyltransferase (sialyltransferase 4C): ST3GAL4 (108399000).
- 3'-isoLM1 => Fuc-3'-isoLM1. GDP-L-fucose + 3'-isoLM1 <=> GDP + Fuc-3'-isoLM1 (R06165, EC 2.4.1.65). Catalysed by galactoside 3(4)-fucosyltransferase 3: 108409216.
- Lc4Cer => Fuc-Lc4Cer. GDP-L-fucose + Lc4Cer <=> GDP + Fuc-Lc4Cer (R06155, EC 2.4.1.65). Catalysed by galactoside 3(4)-fucosyltransferase 3: 108409216.
- Lc4Cer => IV2Fuc-Lc4Cer. GDP-L-fucose + Lc4Cer <=> GDP + IV2Fuc-Lc4Cer (R06156, EC 2.4.1.69). Catalysed by galactoside 2-L-fucosyltransferase 1/2: 108393134, FUT2 (108393209), FUT1 (108400331).
- IV2Fuc-Lc4Cer => IV2Fuc,III4Fuc-Lc4Cer. GDP-L-fucose + IV2Fuc-Lc4Cer <=> GDP + IV2Fuc,III4Fuc-Lc4Cer (R06163, EC 2.4.1.65). Catalysed by galactoside 3(4)-fucosyltransferase 3: 108409216.
- Type IA glycolipid => ALeb glycolipid. GDP-L-fucose + Type IA glycolipid <=> GDP + ALeb glycolipid (R06162, EC 2.4.1.65). Catalysed by galactoside 3(4)-fucosyltransferase 3: 108409216.
- Type IB glycolipid => BLeb glycolipid. GDP-L-fucose + Type IB glycolipid <=> GDP + BLeb glycolipid (R06164, EC 2.4.1.65). Catalysed by galactoside 3(4)-fucosyltransferase 3: 108409216.
- Lc4Cer => (Gal)3 (Glc)1 (GlcNAc)1 (Cer)1. UDP-D-galactose + Lc4Cer <=> UDP + G00038 (R06169, EC 2.4.1.87). Catalysed by N-acetyllactosaminide 3-alpha-galactosyltransferase: GGTA1 (108405129).
- (Gal)3 (Glc)1 (GlcNAc)1 (Cer)1 => Type IB glycolipid. GDP-L-fucose + G00038 <=> GDP + Type IB glycolipid (R06170, EC 2.4.1.69). Catalysed by galactoside 2-L-fucosyltransferase 1/2: 108393134, FUT2, FUT1.
- Paragloboside => nLc5Cer. UDP-N-acetyl-D-glucosamine + Paragloboside <=> UDP + nLc5Cer (R05975, EC 2.4.1.149). Catalysed by N-acetyllactosaminide beta-1,3-N-acetylglucosaminyltransferase: B3GNT2 (108393417); beta-1,3-N-acetylglucosaminyltransferase 3: B3GNT3 (108388013); beta-1,3-N-acetylglucosaminyltransferase 4: B3GNT4 (108390388).
- nLc5Cer => nLc6Cer. UDP-D-galactose + nLc5Cer <=> UDP + nLc6Cer (R06033, EC 2.4.1.-). Catalysed by beta-1,4-galactosyltransferase 1: B4GALT1; beta-1,4-galactosyltransferase 3: 108385572, B4GALT3; beta-1,4-galactosyltransferase 4: B4GALT4.
- nLc6Cer => nLc7Cer. UDP-N-acetyl-D-glucosamine + nLc6Cer <=> UDP + nLc7Cer (R05974, EC 2.4.1.149). Catalysed by N-acetyllactosaminide beta-1,3-N-acetylglucosaminyltransferase: B3GNT2; beta-1,3-N-acetylglucosaminyltransferase 3: B3GNT3.
- nLc6Cer => VI2Fuc-nLc6. GDP-L-fucose + nLc6Cer <=> GDP + VI2Fuc-nLc6 (R06035, EC 2.4.1.69). Catalysed by galactoside 2-L-fucosyltransferase 1/2: 108393134, FUT2, FUT1.
- VI2Fuc-nLc6 => (Gal)3 (Glc)1 (GlcNAc)2 (LFuc)2 (Cer)1. GDP-L-fucose + VI2Fuc-nLc6 <=> GDP + G00081 (R06076, EC 2.4.1.152, 2.4.1.65). Catalysed by galactoside 3(4)-fucosyltransferase 3: 108409216; 4-galactosyl-N-acetylglucosaminide 3-alpha-L-fucosyltransferase: FUT9 (108394441).
- (Gal)3 (Glc)1 (GlcNAc)2 (LFuc)2 (Cer)1 => Trifucosyl Lewis y. GDP-L-fucose + G00081 <=> GDP + Trifucosyl Lewis y (R06227, EC 2.4.1.152, 2.4.1.65). Catalysed by galactoside 3(4)-fucosyltransferase 3: 108409216; 4-galactosyl-N-acetylglucosaminide 3-alpha-L-fucosyltransferase: FUT9.
- nLc6Cer => VI3NeuAc-nLc6Cer. CMP-N-acetylneuraminate + nLc6Cer <=> CMP + VI3NeuAc-nLc6Cer (R06037, EC 2.4.3.6). Catalysed by N-acetyllactosaminide alpha-2,3-sialyltransferase (sialyltransferase 10): ST3GAL6 (108383486).
- nLc6Cer => V3Fuc-nLc6Cer. GDP-L-fucose + nLc6Cer <=> GDP + V3Fuc-nLc6Cer (R06038, EC 2.4.1.152, 2.4.1.65). Catalysed by galactoside 3(4)-fucosyltransferase 3: 108409216; 4-galactosyl-N-acetylglucosaminide 3-alpha-L-fucosyltransferase: FUT9.
- V3Fuc-nLc6Cer => V3Fuc,III3Fuc-nLc6Cer. GDP-L-fucose + V3Fuc-nLc6Cer <=> GDP + V3Fuc,III3Fuc-nLc6Cer (R06221, EC 2.4.1.152, 2.4.1.65). Catalysed by galactoside 3(4)-fucosyltransferase 3: 108409216; 4-galactosyl-N-acetylglucosaminide 3-alpha-L-fucosyltransferase: FUT9.
- nLc6Cer => (Gal)3 (Glc)1 (GlcNAc)3 (Cer)1. UDP-N-acetyl-D-glucosamine + nLc6Cer <=> UDP + G00077 (R06189, EC 2.4.1.150). Catalysed by N-acetyllactosaminide beta-1,6-N-acetylglucosaminyltransferase: GCNT2 (108396557).
- nLc6Cer => III3Fuc-nLc6Cer. GDP-L-fucose + nLc6Cer <=> GDP + III3Fuc-nLc6Cer (R06230, EC 2.4.1.152, 2.4.1.65). Catalysed by galactoside 3(4)-fucosyltransferase 3: 108409216; 4-galactosyl-N-acetylglucosaminide 3-alpha-L-fucosyltransferase: FUT9.
- Paragloboside => IV3Gala-nLc4-Cer. UDP-D-galactose + Paragloboside <=> UDP + IV3Gala-nLc4-Cer (R05978, EC 2.4.1.87). Catalysed by N-acetyllactosaminide 3-alpha-galactosyltransferase: GGTA1.
- IV3Gala-nLc4-Cer => Type II B antigen. GDP-L-fucose + IV3Gala-nLc4-Cer <=> GDP + Type II B antigen (R06027, EC 2.4.1.-). Catalysed by galactoside 2-L-fucosyltransferase 1/2: 108393134, FUT2, FUT1.
- Type II B antigen => III3,IV2Fuca,IV3Gala-nLc4-Cer. Type II B antigen + GDP-L-fucose <=> III3,IV2Fuca,IV3Gala-nLc4-Cer + GDP (R13174, EC 2.4.1.65). Catalysed by galactoside 3(4)-fucosyltransferase 3: 108409216.
- Paragloboside => IV2Fuc-nLc4Cer. GDP-L-fucose + Paragloboside <=> GDP + IV2Fuc-nLc4Cer (R06024, EC 2.4.1.69). Catalysed by galactoside 2-L-fucosyltransferase 1/2: 108393134, FUT2, FUT1.
- IV2Fuc-nLc4Cer => III3,IV2Fuc-nLc4Cer. GDP-L-fucose + IV2Fuc-nLc4Cer <=> GDP + III3,IV2Fuc-nLc4Cer (R06095, EC 2.4.1.152, 2.4.1.65). Catalysed by galactoside 3(4)-fucosyltransferase 3: 108409216; 4-galactosyl-N-acetylglucosaminide 3-alpha-L-fucosyltransferase: FUT9.
- Type II A antigen => III3,IV2Fuca,IV3GalNAca-nLc4-Cer. Type II A antigen + GDP-L-fucose <=> III3,IV2Fuca,IV3GalNAca-nLc4-Cer + GDP (R13173, EC 2.4.1.65). Catalysed by galactoside 3(4)-fucosyltransferase 3: 108409216.
- Paragloboside => III3Fuc-nLc4Cer. GDP-L-fucose + Paragloboside <=> GDP + III3Fuc-nLc4Cer (R06025, EC 2.4.1.152, 2.4.1.65). Catalysed by galactoside 3(4)-fucosyltransferase 3: 108409216; 4-galactosyl-N-acetylglucosaminide 3-alpha-L-fucosyltransferase: FUT9.
- Paragloboside => Sialyl-3-paragloboside. CMP-N-acetylneuraminate + Paragloboside <=> CMP + Sialyl-3-paragloboside (R06026, EC 2.4.3.6). Catalysed by N-acetyllactosaminide alpha-2,3-sialyltransferase (sialyltransferase 10): ST3GAL6.
- Sialyl-3-paragloboside => 3',8'-LD1. CMP-N-acetylneuraminate + Sialyl-3-paragloboside <=> CMP + 3',8'-LD1 (R06032, EC 2.4.3.8). Catalysed by alpha-N-acetylneuraminate alpha-2,8-sialyltransferase (sialyltransferase 8A): ST8SIA1 (108398355).
- Sialyl-3-paragloboside => IV3NeuAc,III3Fuc-nLc4Cer. GDP-L-fucose + Sialyl-3-paragloboside <=> GDP + IV3NeuAc,III3Fuc-nLc4Cer (R06075, EC 2.4.1.65, 2.4.1.-). Catalysed by galactoside 3(4)-fucosyltransferase 3: 108409216; galactoside alpha-1,3-fucosyltransferase 7: FUT7 (108406835).
- Sialyl-3-paragloboside => IV4GalNAcb-SPG ganglioside. Sialyl-3-paragloboside + UDP-N-acetyl-D-galactosamine <=> IV4GalNAcb-SPG ganglioside + UDP (R13169, EC 2.4.1.165). Catalysed by beta-1,4-N-acetylgalactosaminyltransferase 2: B4GALNT2 (108391052).
- Paragloboside => IV4Gala-nLc4-Cer. UDP-D-galactose + Paragloboside <=> UDP + IV4Gala-nLc4-Cer (R11375, EC 2.4.1.228). Catalysed by lactosylceramide 4-alpha-galactosyltransferase: A4GALT (108384701).
- Paragloboside => PX2. UDP-N-acetyl-D-galactosamine + Paragloboside <=> UDP + PX2 (R11378, EC 2.4.1.79). Catalysed by galactosylgalactosylglucosylceramide beta-D-acetylgalactosaminyltransferase: B3GALNT1 (108396279).
- Gal-TypeIIA glycolipid => Type IIIH glycolipid. GDP-L-fucose + Gal-TypeIIA glycolipid <=> GDP + Type IIIH glycolipid (R06031, EC 2.4.1.69). Catalysed by galactoside 2-L-fucosyltransferase 1/2: 108393134, FUT2, FUT1.
- nLc8Cer => (Gal)4 (Glc)1 (GlcNAc)3 (LFuc)1 (Cer)1. GDP-L-fucose + nLc8Cer <=> GDP + G00084 (R06039, EC 2.4.1.152, 2.4.1.65). Catalysed by galactoside 3(4)-fucosyltransferase 3: 108409216; 4-galactosyl-N-acetylglucosaminide 3-alpha-L-fucosyltransferase: FUT9.
- (Gal)4 (Glc)1 (GlcNAc)3 (LFuc)1 (Cer)1 => (Gal)4 (Glc)1 (GlcNAc)3 (LFuc)2 (Cer)1. GDP-L-fucose + G00084 <=> GDP + G00085 (R06222, EC 2.4.1.152, 2.4.1.65). Catalysed by galactoside 3(4)-fucosyltransferase 3: 108409216; 4-galactosyl-N-acetylglucosaminide 3-alpha-L-fucosyltransferase: FUT9.
- (Gal)4 (Glc)1 (GlcNAc)3 (LFuc)2 (Cer)1 => (Gal)4 (Glc)1 (GlcNAc)3 (LFuc)3 (Cer)1. GDP-L-fucose + G00085 <=> GDP + G00086 (R06224, EC 2.4.1.152, 2.4.1.65). Catalysed by galactoside 3(4)-fucosyltransferase 3: 108409216; 4-galactosyl-N-acetylglucosaminide 3-alpha-L-fucosyltransferase: FUT9.
- (Gal)4 (GalNAc)1 (Glc)1 (GlcNAc)2 (LFuc)1 (Cer)1 => (Gal)4 (GalNAc)1 (Glc)1 (GlcNAc)2 (LFuc)2 (Cer)1. GDP-L-fucose + G00073 <=> GDP + G00074 (R06041, EC 2.4.1.69). Catalysed by galactoside 2-L-fucosyltransferase 1/2: 108393134, FUT2, FUT1.
- GDP-L-fucose + iso-nLc8Cer <=> GDP + Monofucosyllactoisooctaosylceramide (R06085, EC 2.4.1.69). Catalysed by galactoside 2-L-fucosyltransferase 1/2: 108393134, FUT2, FUT1.
- GDP-L-fucose + Monofucosyllactoisooctaosylceramide <=> GDP + G00079 (R06086, EC 2.4.1.69). Catalysed by galactoside 2-L-fucosyltransferase 1/2: 108393134, FUT2, FUT1.
- GDP-L-fucose + iso-nLc8Cer <=> GDP + Monofucosyllactoisooctaosylceramide (R06089, EC 2.4.1.69). Catalysed by galactoside 2-L-fucosyltransferase 1/2: 108393134, FUT2, FUT1.
- GDP-L-fucose + Monofucosyllactoisooctaosylceramide <=> GDP + G00079 (R06090, EC 2.4.1.69). Catalysed by galactoside 2-L-fucosyltransferase 1/2: 108393134, FUT2, FUT1.

Modules complete in this genome:
- Glycosphingolipid biosynthesis, lacto-series, LacCer => Lc4Cer (M00070)
- Glycosphingolipid biosynthesis, neolacto-series, LacCer => nLc4Cer (M00071)
